# DNA damage response > nonhomologous end-joining (NHEJ) repair

Organism: Arabidopsis thaliana
Source: MapMan bin assignment (PLAZA 5.0)

DNA damage response > nonhomologous end-joining (NHEJ) repair > Ku70-Ku80 helicase complex (2):
KU70 KU80

DNA damage response > nonhomologous end-joining (NHEJ) repair > KU-helicase-associated DNA exonuclease (WEX) (1):
WRNEXO

DNA damage response > nonhomologous end-joining (NHEJ) repair > LIG4-XRCC4 ligase complex (2):
- ATLIG4 (DNA ligase IV)
- XRCC4 (DNA ligase IV-binding protein)

DNA damage response > nonhomologous end-joining (NHEJ) repair > protein ADP-ribosyltransferase (PARP3) (1):
- AT5G22470 (poly ADP-ribose polymerase 3)

DNA damage response > nonhomologous end-joining (NHEJ) repair > DNA ligase (LIG6) (1):
LIG6

Identifier: 14.4
Parent bin: DNA damage response
Child terms with annotated genes: DNA damage response > nonhomologous end-joining (NHEJ) repair > Ku70-Ku80 helicase complex (2); DNA damage response > nonhomologous end-joining (NHEJ) repair > KU-helicase-associated DNA exonuclease (WEX) (1); DNA damage response > nonhomologous end-joining (NHEJ) repair > LIG4-XRCC4 ligase complex (2); DNA damage response > nonhomologous end-joining (NHEJ) repair > protein ADP-ribosyltransferase (PARP3) (1); DNA damage response > nonhomologous end-joining (NHEJ) repair > DNA ligase (LIG6) (1)
